Organism: Salibacterium salarium. Proteins placed by automatic annotation (unreviewed entries).

Sub-pathway: D-glyceraldehyde 3-phosphate and glycerone phosphate from D-glucose
Step 2 of 4: glucose-6-phosphate isomerase (EC 5.3.1.9). Genes: pgi (D7Z54_18060, A0A428N0D3), pgi (D7Z54_06240, A0A428N715)
  alpha-D-glucose 6-phosphate = beta-D-fructose 6-phosphate [RHEA:11816]
Step 3 of 4: 6-phosphofructokinase (EC 2.7.1.11). Genes: pfkA (D7Z54_13135, A0A428N3T0), pfkA (D7Z54_06975, A0A428N7E6)
  beta-D-fructose 6-phosphate + ATP = beta-D-fructose 1,6-bisphosphate + ADP + H(+) [RHEA:16109]
Step 4 of 4: fructose-bisphosphate aldolase (EC 4.1.2.13). Genes: fda (D7Z54_02350, A0A3R9PNF7)
  beta-D-fructose 1,6-bisphosphate = D-glyceraldehyde 3-phosphate + dihydroxyacetone phosphate [RHEA:14729]

Sub-pathway: D-glyceraldehyde 3-phosphate from glycerone phosphate
Step 1 of 1: triose-phosphate isomerase (EC 5.3.1.1). Genes: tpiA (D7Z54_24250, A0A428MX88), tpiA (D7Z54_00245, A0A428N9G4)
  D-glyceraldehyde 3-phosphate = dihydroxyacetone phosphate [RHEA:18585]

Sub-pathway: pyruvate from D-glyceraldehyde 3-phosphate
Step 2 of 5: phosphoglycerate kinase (EC 2.7.2.3). Genes: pgk (D7Z54_24255, A0A428MX78), pgk (D7Z54_00250, A0A428N9I9)
  (2R)-3-phosphoglycerate + ATP = (2R)-3-phospho-glyceroyl phosphate + ADP [RHEA:14801]
Step 3 of 5: phosphoglycerate mutase (2,3-diphosphoglycerate-dependent) (EC 5.4.2.11); phosphoglycerate mutase (2,3-diphosphoglycerate-independent) (EC 5.4.2.12). Genes: gpmI (D7Z54_00240, A0A3R9QNX9), gpmI (D7Z54_24245, A0A3R9QPX9)
  (2R)-2-phosphoglycerate = (2R)-3-phosphoglycerate [RHEA:15901]
Step 4 of 5: phosphopyruvate hydratase (EC 4.2.1.11). Genes: eno (D7Z54_00235, A0A3R9QWP4), eno (D7Z54_24240, A0A428MX71)
  (2R)-2-phosphoglycerate = phosphoenolpyruvate + H2O [RHEA:10164]
Step 5 of 5: pyruvate kinase (EC 2.7.1.40). Genes: pyk (D7Z54_13140, A0A428N3E5), pyk (D7Z54_06980, A0A428N7D5)
  pyruvate + ATP = phosphoenolpyruvate + ADP + H(+) [RHEA:18157]

Not placed at a step:
Other members. Genes: D7Z54_09300 (A0A3R9P867), D7Z54_34065 (A0A428MRZ9)

Pathway: glycolysis (carbohydrate degradation) in Salibacterium salarium.
